Protein modification > cysteine disulfide formation > apoplast > atypical quiescin sulfhydryl oxidase (QSOX)
Chenopodium quinoa, MapMan bin assignment (MapMan store resource 546)

Identifier: 18.12.4.1
Parent bin: Protein modification > cysteine disulfide formation > apoplast

Genes assigned to this bin (2):
- aur62014140-ra
- aur62041242-ra
